Phosphatidylglycerol biosynthesis in Paracoccus halophilus

Class: Phospholipid metabolism. Proteins placed by automatic annotation (unreviewed entries).

Sub-pathway: phosphatidylglycerol from CDP-diacylglycerol
Step 2 of 2: phosphatidylglycerophosphatase (EC 3.1.3.27). Genes: IT41_01870 (A0A099F8G6)
  a 1,2-diacyl-sn-glycero-3-phospho-(1'-sn-glycero-3'-phosphate) + H2O = a 1,2-diacyl-sn-glycero-3-phospho-(1'-sn-glycerol) + phosphate [RHEA:33751]
